1805475.3 (emmamglass/ProbioticsAndWomensHealth): Drug metabolism - cytochrome P450
Organism: Bacillus massilinigeriensis
4 reactions and 7 genes.
The model file names no subsystems; reactions are grouped by the subsystem or pathway that their identifiers have in BiGG, VMH, KEGG or MetaCyc, so a group may be only a fragment of its pathway.
Gene identifiers with a prefix, such as ocn:CUC15_03610, appear to be sequence matches in KEGG and can belong to other species.

1. 2-phenyl-1,3-propanediol monocarbamate:NAD+ oxidoreductase (rxn11834_c), EC 1.1.1.1
   2-Phenyl-1,3-propanediol monocarbamate + NAD <-> 3-Carbamoyl-2-phenylpropionaldehyde + NADH + H+  (cytosol)
   Genes: ocn:CUC15_03610 or aamy:GFC30_353 or pasa:BAOM_1983 or bxe:Bxe_B2518 or bacq:DOE78_21720 or prd:F7984_02545

2. 4-hydroxy-5-phenyltetrahydro-1,3-oxazin-2-one:NAD+ oxidoreductase (rxn11838_c), EC 1.1.1.1
   4-Hydroxy-5-phenyltetrahydro-1,3-oxazin-2-one + NAD -> 5-Phenyl-1,3-oxazinane-2,4-dione + NADH + H+  (cytosol)
   Genes: ocn:CUC15_03610 or aamy:GFC30_353 or pasa:BAOM_1983 or bxe:Bxe_B2518 or bacq:DOE78_21720 or prd:F7984_02545

3. alcophosphamide:NAD+ oxidoreductase (rxn11809_c), EC 1.1.1.1
   Aldophosphamide + NADH + H+ <-> Alcophosphamide + NAD  (cytosol)
   Genes: ocn:CUC15_03610 or aamy:GFC30_353 or pasa:BAOM_1983 or bxe:Bxe_B2518 or bacq:DOE78_21720 or prd:F7984_02545

4. 4-Glutathionyl Cyclophosphamide Hydrolase (rxn11808_c), EC 2.5.1.18
   GSH + Aldophosphamide <-> 4-Glutathionyl cyclophosphamide + H2O  (cytosol)
   Genes: sas:SAS0873

Genes: ocn:CUC15_03610, aamy:GFC30_353, pasa:BAOM_1983, bxe:Bxe_B2518, bacq:DOE78_21720, prd:F7984_02545, sas:SAS0873